# Glycerolipid metabolism - Stygiolobus caldivivus
KEGG pathway csty00561
Organism: Stygiolobus caldivivus (Prokaryotes > Archaea > Thermoproteota > Stygiolobus)
Derived from the reference map by orthology, which does not show that the pathway is active here.
Class: Metabolism > Lipid metabolism

Reactions:
UDP-glucose => UDP-6-sulfoquinovose. UDP-glucose + Sulfite <=> UDP-6-sulfoquinovose + H2O (R05775, EC 3.13.1.1). Catalysed by UDP-sulfoquinovose synthase: KN1_06810.
D-Glycerate => 2-Phospho-D-glycerate. D-Glycerate + ATP <=> 2-Phospho-D-glycerate + ADP (R08572, EC 2.7.1.165). Catalysed by glycerate 2-kinase: KN1_04600.
